Glyoxylate cycle in Nocardioides albertanoniae

Class: Carbohydrate metabolism. Proteins placed by automatic annotation (unreviewed entries).

Sub-pathway: (S)-malate from isocitrate
Step 2 of 2: malate synthase (EC 2.3.3.9). Genes: FB381_2863 (A0A543A8P1)
  glyoxylate + acetyl-CoA + H2O = (S)-malate + CoA + H(+) [RHEA:18181]
